# Toluene degradation - Niabella ginsenosidivorans
KEGG pathway nia00623
Organism: Niabella ginsenosidivorans (Prokaryotes > Bacteria > Bacteroidota > Niabella)
Projected from a reference pathway through KEGG orthologs, so not all of it need apply to this organism.
Class: Metabolism > Xenobiotics biodegradation and metabolism

Reactions
  3-Chloro-2-methyldienelactone => 3-Chloro-2-methylmaleylacetate. 3-Chloro-2-methyldienelactone + H2O <=> 3-Chloro-2-methylmaleylacetate (R09220, EC 3.1.1.45). Catalysed by carboxymethylenebutenolidase: A8C56_09005.
  2-Chloro-5-methyl-cis-dienelactone => 2-Chloro-5-methylmaleylacetate. 2-Chloro-5-methyl-cis-dienelactone + H2O <=> 2-Chloro-5-methylmaleylacetate (R09222, EC 3.1.1.45). Catalysed by carboxymethylenebutenolidase: A8C56_09005.
